GDP-L-fucose biosynthesis via de novo pathway in Desulfamplus magnetovallimortis

Class: Nucleotide-sugar biosynthesis. Proteins placed by automatic annotation (unreviewed entries).

Sub-pathway: GDP-L-fucose from GDP-alpha-D-mannose
Step 2 of 2: GDP-L-fucose synthase (EC 1.1.1.271). Genes: fcl (MTBBW1_1430040, A0A1W1H8G3)
  GDP-beta-L-fucose + NADP(+) = GDP-4-dehydro-alpha-D-rhamnose + NADPH + H(+) [RHEA:18885]
